Glutathione metabolism in Helicobacter muridarum

Class: Sulfur metabolism. Proteins placed by automatic annotation (unreviewed entries).

Member: gamma-glutamyltransferase (EC 2.3.2.2); glutathione gamma-glutamate hydrolase (EC 3.4.19.13). Genes: ggt_1 (NCTC12714_00666, A0A377PTD0), ggt_2 (NCTC12714_01405, A0A377PVZ8)
  an N-terminal (5-L-glutamyl)-[peptide] + an alpha-amino acid = 5-L-glutamyl amino acid + an N-terminal L-alpha-aminoacyl-[peptide] [RHEA:23904]
  an S-substituted glutathione + H2O = an S-substituted L-cysteinylglycine + L-glutamate [RHEA:59468]
  glutathione + H2O = L-cysteinylglycine + L-glutamate [RHEA:28807]
